# Ribosome biogenesis in eukaryotes - Halosimplex pelagicum
KEGG pathway hpel03008
Organism: Halosimplex pelagicum (Prokaryotes > Archaea > Methanobacteriota > Halosimplex)
Genes are placed on KEGG's reference pathway by orthology. The organism may not use every step.
Class: Genetic Information Processing > Translation

Ribosomes are the cellular factories responsible for making proteins. In eukaryotes, ribosome biogenesis involves the production and correct assembly of four rRNAs and about 80 ribosomal proteins. It requires hundreds of factors not present in the mature particle. In the absence of these proteins, ribosome biogenesis is stalled and cell growth is terminated even under optimal growth conditions. The primary pre-rRNA transcript is assembled into the 90S pre-ribosome, which contains both 40S and 60S assembly factors. Within this complex, the pre-rRNA is cleaved. pre-60S ribosomes are subjected to several sequential processing steps in the nucleoplasm involving numerous assembly intermediates before it is exported to the cytoplasm and matured into the 60S ribosomal subunit. The pre-40S ribosome is matured to the small ribosomal subunit in the cytoplasm by cleavage.

## Genes
HZS54_22075: NOP58 family protein [K14564]
HZS54_23555: RNA-protein complex protein Nop10 [K11130]
HZS54_16705: ribonuclease P protein component 1 [K03538; EC 3.1.26.5]
HZS54_19750: ribonuclease P [K03537; EC 3.1.26.5]
HZS54_19760: ribonuclease P [K03539; EC 3.1.26.5]
HZS54_00540: 50S ribosome-binding GTPase [K06943]
HZS54_07855: hypothetical protein [K07562]
HZS54_07495: translation initiation factor IF-6 [K03264]
HZS54_19740: ribosome assembly factor SBDS [K14574]
HZS54_18335: AAA family ATPase [K18532; EC 2.7.4.3]
HZS54_03355: serine protein kinase RIO [K07178; EC 2.7.11.1]
HZS54_08315: serine/threonine protein phosphatase [K07179; EC 2.7.11.1]
